Organism: Zea mays
Source: MapMan bin assignment (PLAZA 5.0)

Bifunctional dehydrogenase and glyoxylate reductase (2):
LOC103651518 LOC100282207

MapMan bin: Amino acid metabolism > degradation > gamma-aminobutyrate (GABA) > gamma-hydroxybutyrate formation
Identifier: 4.2.2.3
Parent bin: Amino acid metabolism > degradation > gamma-aminobutyrate (GABA)
Child terms with annotated genes: Amino acid metabolism > degradation > gamma-aminobutyrate (GABA) > gamma-hydroxybutyrate formation > bifunctional gamma-hydroxybutyrate dehydrogenase and glyoxylate reductase (2)
